Fatty acid biosynthesis in Pomacea canaliculata

Class: Lipid metabolism. Proteins placed by automatic annotation (unreviewed entries).

Member: 3-hydroxyacyl-[acyl-carrier-protein] dehydratase (EC 4.2.1.59); 3-oxoacyl-[acyl-carrier-protein] reductase (EC 1.1.1.100); beta-ketoacyl-[acyl-carrier-protein] synthase I (EC 2.3.1.41); enoyl-[acyl-carrier-protein] reductase (NADPH, Re-specific) (EC 1.3.1.39); enoyl-[acyl-carrier-protein] reductase (EC 1.3.1.104); [acyl-carrier-protein] S-acetyltransferase (EC 2.3.1.38); oleoyl-[acyl-carrier-protein] hydrolase (EC 3.1.2.14). Genes: C0Q70_01303 (A0A2T7PZ32)
  a (3R)-hydroxyacyl-[ACP] = a (2E)-enoyl-[ACP] + H2O [RHEA:13097]
  (3R)-hydroxydecanoyl-[ACP] = (2E)-decenoyl-[ACP] + H2O [RHEA:41860]
  a (3R)-hydroxyacyl-[ACP] + NADP(+) = a 3-oxoacyl-[ACP] + NADPH + H(+) [RHEA:17397]
  a fatty acyl-[ACP] + malonyl-[ACP] + H(+) = a 3-oxoacyl-[ACP] + holo-[ACP] + CO2 [RHEA:22836]
  hexanoyl-[ACP] + malonyl-[ACP] + H(+) = 3-oxooctanoyl-[ACP] + holo-[ACP] + CO2 [RHEA:41836]
  octanoyl-[ACP] + malonyl-[ACP] + H(+) = 3-oxodecanoyl-[ACP] + holo-[ACP] + CO2 [RHEA:41852]
  decanoyl-[ACP] + malonyl-[ACP] + H(+) = 3-oxododecanoyl-[ACP] + holo-[ACP] + CO2 [RHEA:41868]
  tetradecanoyl-[ACP] + malonyl-[ACP] + H(+) = 3-oxohexadecanoyl-[ACP] + holo-[ACP] + CO2 [RHEA:41900]
  dodecanoyl-[ACP] + malonyl-[ACP] + H(+) = 3-oxotetradecanoyl-[ACP] + holo-[ACP] + CO2 [RHEA:41884]
  butanoyl-[ACP] + malonyl-[ACP] + H(+) = 3-oxohexanoyl-[ACP] + holo-[ACP] + CO2 [RHEA:41820]
  a 2,3-saturated acyl-[ACP] + NADP(+) = a (2E)-enoyl-[ACP] + NADPH + H(+) [RHEA:22564]
  (3R)-hydroxyhexadecanoyl-[ACP] = (2E)-hexadecenoyl-[ACP] + H2O [RHEA:41908]
  (3R)-hydroxybutanoyl-[ACP] = (2E)-butenoyl-[ACP] + H2O [RHEA:41808]
  3-oxooctanoyl-[ACP] + NADPH + H(+) = (3R)-hydroxyoctanoyl-[ACP] + NADP(+) [RHEA:41840]
  3-oxobutanoyl-[ACP] + NADPH + H(+) = (3R)-hydroxybutanoyl-[ACP] + NADP(+) [RHEA:41804]
  (3R)-hydroxyhexanoyl-[ACP] = (2E)-hexenoyl-[ACP] + H2O [RHEA:41828]
  3-oxodecanoyl-[ACP] + NADPH + H(+) = (3R)-hydroxydecanoyl-[ACP] + NADP(+) [RHEA:41856]
  (3R)-hydroxytetradecanoyl-[ACP] = (2E)-tetradecenoyl-[ACP] + H2O [RHEA:41892]
  (3R)-hydroxyoctanoyl-[ACP] = (2E)-octenoyl-[ACP] + H2O [RHEA:41844]
  (2E)-butenoyl-[ACP] + NADPH + H(+) = butanoyl-[ACP] + NADP(+) [RHEA:41812]
  3-oxohexanoyl-[ACP] + NADPH + H(+) = (3R)-hydroxyhexanoyl-[ACP] + NADP(+) [RHEA:41824]
  hexadecanoyl-[ACP] + malonyl-[ACP] + H(+) = 3-oxooctadecanoyl-[ACP] + holo-[ACP] + CO2 [RHEA:41916]
  (3R)-hydroxydodecanoyl-[ACP] = (2E)-dodecenoyl-[ACP] + H2O [RHEA:41876]
  3-oxohexadecanoyl-[ACP] + NADPH + H(+) = (3R)-hydroxyhexadecanoyl-[ACP] + NADP(+) [RHEA:41904]
  holo-[ACP] + acetyl-CoA = acetyl-[ACP] + CoA [RHEA:41788]
  hexadecanoyl-[ACP] + H2O = hexadecanoate + holo-[ACP] + H(+) [RHEA:41932]
  (2E)-decenoyl-[ACP] + NADPH + H(+) = decanoyl-[ACP] + NADP(+) [RHEA:41864]
  (2E)-dodecenoyl-[ACP] + NADPH + H(+) = dodecanoyl-[ACP] + NADP(+) [RHEA:41880]
  (2E)-hexenoyl-[ACP] + NADPH + H(+) = hexanoyl-[ACP] + NADP(+) [RHEA:41832]
  (2E)-hexadecenoyl-[ACP] + NADPH + H(+) = hexadecanoyl-[ACP] + NADP(+) [RHEA:41912]
  (2E)-tetradecenoyl-[ACP] + NADPH + H(+) = tetradecanoyl-[ACP] + NADP(+) [RHEA:41896]
  3-oxododecanoyl-[ACP] + NADPH + H(+) = (3R)-hydroxydodecanoyl-[ACP] + NADP(+) [RHEA:41872]
  acetyl-[ACP] + malonyl-[ACP] + H(+) = 3-oxobutanoyl-[ACP] + holo-[ACP] + CO2 [RHEA:41800]
  3-oxotetradecanoyl-[ACP] + NADPH + H(+) = (3R)-hydroxytetradecanoyl-[ACP] + NADP(+) [RHEA:41888]
  (2E)-octadecenoyl-[ACP] + NADPH + H(+) = octadecanoyl-[ACP] + NADP(+) [RHEA:41928]
  3-oxooctadecanoyl-[ACP] + NADPH + H(+) = (3R)-hydroxyoctadecanoyl-[ACP] + NADP(+) [RHEA:41920]
  tetradecanoyl-[ACP] + H2O = tetradecanoate + holo-[ACP] + H(+) [RHEA:30123]
  (2E)-octenoyl-[ACP] + NADPH + H(+) = octanoyl-[ACP] + NADP(+) [RHEA:41848]
  (3R)-hydroxyoctadecanoyl-[ACP] = (2E)-octadecenoyl-[ACP] + H2O [RHEA:41924]
Member: very-long-chain (3R)-3-hydroxyacyl-CoA dehydratase (EC 4.2.1.134). Genes: C0Q70_20046 (A0A2T7NEG5), C0Q70_07825 (A0A2T7PG65)
  a very-long-chain (3R)-3-hydroxyacyl-CoA = a very-long-chain (2E)-enoyl-CoA + H2O [RHEA:45812]
Other members. Genes: C0Q70_19387 (A0A2T7NJ82)
